A KEGG organism pathway
Organism: Thermomonospora curvata (Prokaryotes > Bacteria > Actinomycetota > Thermomonospora)
Genes are placed on KEGG's reference pathway by orthology. The organism may not use every step.

Reactions:
* L-Alanine <=> D-Alanine (R00401, EC 5.1.1.1). Catalysed by alanine racemase: Tcur_4267.
* D-Alanine => D-Alanyl-D-alanine. ATP + 2 D-Alanine <=> ADP + Orthophosphate + D-Alanyl-D-alanine (R01150, EC 6.3.2.4). Catalysed by D-alanine-D-alanine ligase: Tcur_3455, Tcur_4976.
* D-Glutamine => D-Glutamate. D-Glutamine + H2O <=> D-Glutamate + Ammonia (R01579, EC 3.5.1.2). Catalysed by phosphoribosylformylglycinamidine synthase subunit PurQ / glutaminase: Tcur_0314.
* D-Glutamate => UDP-N-acetylmuramoyl-L-alanyl-D-glutamate. ATP + UDP-N-acetylmuramoyl-L-alanine + D-Glutamate <=> ADP + Orthophosphate + UDP-N-acetylmuramoyl-L-alanyl-D-glutamate (R02783, EC 6.3.2.9). Catalysed by UDP-N-acetylmuramoylalanine--D-glutamate ligase: Tcur_2928.
* L-Glutamate <=> D-Glutamate (R00260, EC 5.1.1.3). Catalysed by glutamate racemase: Tcur_3867.
* LL-2,6-Diaminoheptanedioate <=> meso-2,6-Diaminoheptanedioate (R02735, EC 5.1.1.7). Catalysed by diaminopimelate epimerase: Tcur_3281.
* meso-2,6-Diaminoheptanedioate => L-Lysine. meso-2,6-Diaminoheptanedioate <=> L-Lysine + CO2 (R00451, EC 4.1.1.20). Catalysed by diaminopimelate decarboxylase: Tcur_3940, Tcur_4867.
* D-Lysine <=> (2R,5S)-2,5-Diaminohexanoate (R02852, EC 5.4.3.3). Catalysed by beta-lysine 5,6-aminomutase beta subunit: Tcur_2347.

The pathway described above: D-Amino acid metabolism - Thermomonospora curvata
KEGG pathway tcu00470
Class: Metabolism > Metabolism of other amino acids
